Pathway: Aminobenzoate degradation - Anaerostipes hadrus
KEGG pathway bprl00627
Organism: Anaerostipes hadrus (Prokaryotes > Bacteria > Clostridia > Anaerostipes)
Projected from a reference pathway through KEGG orthologs, so not all of it need apply to this organism.
Class: Metabolism > Xenobiotics biodegradation and metabolism

[Reactions]
- Benzoyl phosphate => Benzoate. Benzoyl phosphate + H2O <=> Benzoate + Orthophosphate (R01421, EC 3.6.1.7). Catalysed by acylphosphatase: CL2_08020.
- Phenol => 4-Hydroxybenzoate. 4-Hydroxybenzoate <=> Phenol + CO2 (R01238, EC 4.1.1.61). Catalysed by flavin prenyltransferase: CL2_28590.
- Gallate => 1,2,3-Trihydroxybenzene. Gallate <=> 1,2,3-Trihydroxybenzene + CO2 (R03247, EC 4.1.1.59). Catalysed by gallate decarboxylase subunit C: CL2_28580; gallate decarboxylase subunit D: CL2_16040.
- 3-Hydroxy-5-oxohexanoate => 3-Hydroxy-5-oxohexanoyl-CoA. 3-Hydroxy-5-oxohexanoate + Acetyl-CoA <=> 3-Hydroxy-5-oxohexanoyl-CoA + Acetate (R07832, EC 2.8.3.8). Catalysed by acetate CoA/acetoacetate CoA-transferase beta subunit: CL2_15490.

[Compounds on the reference map, across all species]
Catechol; Anthranilate; Phenol; 4-Hydroxybenzoate; Benzoate; 2,3-Dihydroxybenzoate; 3,4-Dihydroxybenzoate; Benzaldehyde; Aniline; Feruloyl-CoA; p-Benzoquinone; Benzoyl-CoA; Hydroquinone; 4-Aminobenzoate; 3-Hydroxyanthranilate; 4-Hydroxybenzaldehyde; 4-Hydroxy-3-methoxy-benzaldehyde; 4-Nitrophenol; Crotonoyl-CoA; 1,2,3-Trihydroxybenzene; (S)-3-Hydroxybutanoyl-CoA; Gallate; Ferulate; o-Methoxyphenol; (R)-Mandelate; (S)-Mandelate; 2-Aminophenol; alpha-Oxo-benzeneacetic acid; Phloroglucinol; 2-Maleylacetate; 4-Nitrocatechol; Anthraniloyl-CoA; 4-Hydroxyaniline; Hydroxylaminobenzene; Phenolic phosphate; Benzene-1,2,4-triol; 4-Hydroxybenzoyl-CoA; (S)-4-Hydroxymandelate; 4-Nitrophenyl phosphate; 4-Hydroxyphenylglyoxylate; 2-Pyrone-4,6-dicarboxylate; 2-Aminomuconate semialdehyde; (1E)-4-Oxobut-1-ene-1,2,4-tricarboxylate; 4-Carboxy-2-hydroxymuconate semialdehyde; 2-Amino-5-oxocyclohex-1-enecarbonyl-CoA; 3-O-Methylgallate; Benzoyl phosphate; Vanillyl alcohol; 4-Aminobenzenesulfonate; Terephthalate; Parathion; Aminoparathion; Paraoxon; Diethylthiophosphoric acid; Diethylphosphoric acid; Vanillate; 4-Carboxy-4'-sulfoazobenzene; 4-Sulfocatechol; 3-Sulfomuconate; 4-Sulfolactone; Dihydrophloroglucinol; Nitrobenzene; Nitrosobenzene; 2-Hydroxy-1,4-benzoquinone; (R)-Mandelamide; 4-Hydroxy-3-methoxyphenyl-beta-hydroxypropanoyl-CoA; 1,4-Cyclohexanedione; Benzonitrile; Benzamide; Syringic acid; 3-Nitrophenol; 3-Hydroxyaminophenol; Aminohydroquinone; Phenylboronic acid; o-Nitrobenzoate; o-Hydroxylaminobenzoate; Cyclopropanecarboxylate; Cyclopropanecarboxyl-CoA; 3-Hydroxy-5-oxohexanoate; 3-Hydroxy-5-oxohexanoyl-CoA; Thiobenzamide; Thiobenzamide S-oxide; Thiobenzamide S,S-dioxide; 5-Carboxyvanillic acid; 4-Carboxy-2-hydroxy-6-methoxy-6-oxohexa-2,4-dienoate; 5,5'-Dehydrodivanillate; 2,2',3-Trihydroxy-3'-methoxy-5,5'-dicarboxybiphenyl; 4-[2-(5-Carboxy-2-hydroxy-3-methoxyphenyl)-2-oxoethylidene]-2-hydroxy-2-pentenedioate; 4-Aminocatechol; 4-Nitrobenzoate; 4-Hydroxylaminobenzoate

[Related pathways]
- Benzoate degradation; Tryptophan metabolism
